Organism: Paracoccus chinensis. Proteins placed by automatic annotation (unreviewed entries).

Member: thymidylate synthase (FAD) (EC 2.1.1.148). Genes: thyX (SAMN04487971_101107, A0A1G9C6S0)
  dUMP + (6R)-5,10-methylene-5,6,7,8-tetrahydrofolate + NADPH + H(+) = dTMP + (6S)-5,6,7,8-tetrahydrofolate + NADP(+) [RHEA:29043]

Pathway: dTTP biosynthesis (pyrimidine metabolism) in Paracoccus chinensis.
